EMBL GEMs Magnetofaba australis IT 1: Vitamins and Cofactor Biosynthesis
Organism: Magnetofaba australis IT 1
7 reactions and 5 genes.
The model file names no subsystems; reactions are grouped by the subsystem or pathway that their identifiers have in BiGG, VMH, KEGG or MetaCyc, so a group may be only a fragment of its pathway.

1. Hydroxymethylpyrimidine kinase (CTP)
   4-Amino-5-hydroxymethyl-2-methylpyrimidine + CTP → 4-Amino-2-methyl-5-phosphomethylpyrimidine + CDP + H+  (cytosol)
   Genes: WP_085447137.1

2. Hydroxymethylpyrimidine kinase (UTP)
   4-Amino-5-hydroxymethyl-2-methylpyrimidine + UTP → 4-Amino-2-methyl-5-phosphomethylpyrimidine + H+ + UDP  (cytosol)
   Genes: WP_085447137.1

3. Hydroxymethylpyrimidine kinase (GTP)
   4-Amino-5-hydroxymethyl-2-methylpyrimidine + GTP → 4-Amino-2-methyl-5-phosphomethylpyrimidine + GDP + H+  (cytosol)
   Genes: WP_085447137.1

4. Phosphopantothenate-cysteine ligase, EC 6.3.2.5
   D-4'-Phosphopantothenate + CTP + L-Cysteine → N-((R)-4-Phosphopantothenoyl)-L-cysteine + CDP + H+ + Phosphate  (cytosol)
   Genes: WP_085440523.1

5. Oxygen Independent coproporphyrinogen-III oxidase
   2 S-Adenosyl-L-methionine + Coproporphyrinogen III + 2 NADPH + 2 Ferredoxin (oxidized form 4:2) → 2 CO2 + 2 5'-Deoxyadenosine + 2 H+ + 2 L-Methionine + 2 NADP+ + Protoporphyrinogen IX + 2 Ferredoxin (reduced form 4:2)  (cytosol)
   Genes: WP_085447190.1

6. 2C-methyl-D-erythritol 2,4 cyclodiphosphate dehydratase
   2-C-methyl-D-erythritol 2,4-cyclodiphosphate + H+ + Ferredoxin (reduced form 4:2) → 1-hydroxy-2-methyl-2-(E)-butenyl 4-diphosphate + H2O + Ferredoxin (oxidized form 4:2)  (cytosol)
   Genes: WP_085441404.1

7. Protoporphyrinogen oxidase (anaerobic, FAD)
   3 FAD + Protoporphyrinogen IX → 3 FADH2 + Protoporphyrin  (cytosol)
   Genes: WP_085441266.1